Coenzyme A biosynthesis in Nitratireductor pacificus pht-3B

Class: Cofactor biosynthesis. Proteins placed by automatic annotation (unreviewed entries).

Sub-pathway: CoA from (R)-pantothenate
Step 1 of 5: pantothenate kinase (EC 2.7.1.33). Genes: coaA (NA2_09468, K2ME05)
  (R)-pantothenate + ATP = (R)-4'-phosphopantothenate + ADP + H(+) [RHEA:16373]
Step 3 of 5: phosphopantothenoylcysteine decarboxylase (EC 4.1.1.36); phosphopantothenate--cysteine ligase (CTP) (EC 6.3.2.5). Genes: coaBC (NA2_08756, K2MPI7)
  N-[(R)-4-phosphopantothenoyl]-L-cysteine + H(+) = (R)-4'-phosphopantetheine + CO2 [RHEA:16793]
  (R)-4'-phosphopantothenate + L-cysteine + CTP = N-[(R)-4-phosphopantothenoyl]-L-cysteine + CMP + diphosphate + H(+) [RHEA:19397]
Step 4 of 5: pantetheine-phosphate adenylyltransferase (EC 2.7.7.3). Genes: coaD (NA2_17564, K2LIL4)
  (R)-4'-phosphopantetheine + ATP + H(+) = 3'-dephospho-CoA + diphosphate [RHEA:19801]
Step 5 of 5: dephospho-CoA kinase (EC 2.7.1.24). Genes: coaE (NA2_09568, K2ME27)
  3'-dephospho-CoA + ATP = ADP + CoA + H(+) [RHEA:18245]
